spondylometaphyseal dysplasia Algerian type
Mus musculus, Rat Genome Database disease ontology annotations

A spondylometaphyseal dysplasia characterized by a short trunk and severe genu valgum and that has material basis in heterozygous mutation in the COL2A1 gene on chromosome 12q13.

Identifier: DOID:0112296
Synonyms: SMDALG; spondylometaphyseal dysplasia, Schmidt type; spondylometaphyseal dysplasia with severe genu valgum
Parent terms: is a spondylometaphyseal dysplasia
Evidence codes: ISO sequence orthology

Genes annotated directly (1):
- Col2a1 (collagen, type II, alpha 1): ISO from OMIM; ISO from ClinVar PMID:17078022
